Organism: Cocleimonas flava. Proteins placed by automatic annotation (unreviewed entries).

Sub-pathway: UDP-N-acetyl-alpha-D-glucosamine from N-acetyl-alpha-D-glucosamine 1-phosphate
Step 1 of 1: UDP-N-acetylglucosamine diphosphorylase (EC 2.7.7.23); glucosamine-1-phosphate N-acetyltransferase (EC 2.3.1.157). Genes: glmU (EV695_3573, A0A4R1ENK7)
  N-acetyl-alpha-D-glucosamine 1-phosphate + UTP + H(+) = UDP-N-acetyl-alpha-D-glucosamine + diphosphate [RHEA:13509]
  alpha-D-glucosamine 1-phosphate + acetyl-CoA = N-acetyl-alpha-D-glucosamine 1-phosphate + CoA + H(+) [RHEA:13725]

Pathway: UDP-N-acetyl-alpha-D-glucosamine biosynthesis (nucleotide-sugar biosynthesis) in Cocleimonas flava.
